Chromatin organisation > chromatin structure > DNA wrapping > histone (H2A)
Carpinus fangiana, MapMan bin assignment (PLAZA 5.0)

Identifier: 12.1.1.1
Parent bin: Chromatin organisation > chromatin structure > DNA wrapping

Genes assigned to this bin (11):
- Cfa002312
- Cfa002944
- Cfa003322
- Cfa006069
- Cfa006521
- Cfa006618
- Cfa013191
- Cfa016407
- Cfa017430
- Cfa020456
- Cfa021683
